7,8-dihydroneopterin triphosphate biosynthesis in Desulforamulus ruminis DSM 2154

Class: Cofactor biosynthesis. Proteins placed by automatic annotation (unreviewed entries).

Sub-pathway: 7,8-dihydroneopterin triphosphate from GTP
Step 1 of 1: GTP cyclohydrolase I (EC 3.5.4.16). Genes: folE (Desru_2216, F6DLB7)
  GTP + H2O = 7,8-dihydroneopterin 3'-triphosphate + formate + H(+) [RHEA:17473]
